Transport, extracellular in Geodermatophilus siccatus DSM 45419
Subsystem of EMBL GEMs Geodermatophilus siccatus DSM 45419, a genome-scale metabolic model of Geodermatophilus siccatus DSM 45419. It holds 36 reactions and 22 genes.
The model file names no subsystems; reactions are grouped by the subsystem or pathway that their identifiers have in BiGG, VMH, KEGG or MetaCyc, so a group may be only a fragment of its pathway.

reaction | equation | compartment | EC | gene rule | PMID
Acetaldehyde reversible transport | Acetaldehyde [extracellular space] <=> Acetaldehyde [cytosol] | several | - | none (spontaneous) | -
D arabinose reversible transport | D Arabinose [extracellular space] <=> D Arabinose [cytosol] | several | - | - | -
L arganine reversible transport via proton symport | L-Arginine [extracellular space] + H+ [extracellular space] => L-Arginine [cytosol] + H+ [cytosol] | several | - | WP_091223750.1 | -
ARGtiDF | L-Arginine [extracellular space] <=> L-Arginine [cytosol] | several | - | WP_091220581.1 | -
Benzoate transport (diffusion) | Benzoate [extracellular space] <=> Benzoate [cytosol] | several | - | none (spontaneous) | -
CAATPS | ATP [cytosol] + 2 Calcium [cytosol] + H2O [cytosol] => ADP [cytosol] + Phosphate [cytosol] + 2 Calcium [extracellular space] + H+ [extracellular space] | several | - | WP_091222216.1 | -
Citrate reversible transport via symport | Citrate [extracellular space] + H+ [extracellular space] => Citrate [cytosol] + H+ [cytosol] | several | - | WP_091213935.1 | -
CO2 transporter via diffusion | CO2 [extracellular space] <=> CO2 [cytosol] | several | - | none (spontaneous) | -
Deoxyadenosine transport in via proton symport | Deoxyadenosine [extracellular space] + H+ [extracellular space] => Deoxyadenosine [cytosol] + H+ [cytosol] | several | - | WP_091218753.1 | -
M-diaminopimelic acid ABC transport | ATP [cytosol] + H2O [cytosol] + Meso-2,6-Diaminoheptanedioate [extracellular space] => Meso-2,6-Diaminoheptanedioate [cytosol] + ADP [cytosol] + H+ [cytosol] + Phosphate [cytosol] | several | - | - | -
D lactate transport via proton symport | H+ [extracellular space] + D-Lactate [extracellular space] <=> H+ [cytosol] + D-Lactate [cytosol] | several | - | WP_091214440.1 | -
Glyceraldehyde facilitated diffusion | D-Glyceraldehyde [extracellular space] <=> D-Glyceraldehyde [cytosol] | several | - | WP_091221413.1 | -
Glycolate transport via proton symport, reversible | Glycolate [extracellular space] + H+ [extracellular space] <=> Glycolate [cytosol] + H+ [cytosol] | several | - | WP_091214440.1 | -
Glycerol transport via channel | Glycerol [cytosol] <=> Glycerol [extracellular space] | several | - | WP_091221413.1 | -
Guanosine transport in via proton symport | Guanosine [extracellular space] + H+ [extracellular space] => Guanosine [cytosol] + H+ [cytosol] | several | - | WP_091218753.1 | -
Guanine reversible transport via proton symport | Guanine [extracellular space] + H+ [extracellular space] => Guanine [cytosol] + H+ [cytosol] | several | - | WP_091218500.1 | -
H2O transport via diffusion | H2O [extracellular space] <=> H2O [cytosol] | several | - | none (spontaneous) | -
H2St | Hydrogen sulfide [extracellular space] <=> Hydrogen sulfide [cytosol] | several | - | none (spontaneous) | -
Hypoxanthine reversible transport via proton symport | H+ [extracellular space] + Hypoxanthine [extracellular space] => H+ [cytosol] + Hypoxanthine [cytosol] | several | - | WP_091218500.1 | -
Potassium reversible transport  via proton symport | H+ [extracellular space] + Potassium [extracellular space] => H+ [cytosol] + Potassium [cytosol] | several | - | WP_091216450.1 or WP_091217334.1 | -
Lactose transport via proton symport | H+ [extracellular space] + Lactose [extracellular space] <=> H+ [cytosol] + Lactose [cytosol] | several | - | - | -
L lactate reversible transport via proton symport | H+ [extracellular space] + L-Lactate [extracellular space] <=> H+ [cytosol] + L-Lactate [cytosol] | several | - | WP_091214440.1 | -
LYStiDF | L-Lysine [extracellular space] <=> L-Lysine [cytosol] | several | - | WP_091220581.1 | -
Sodium proton antiporter  HNA is 11 | Sodium [cytosol] + H+ [extracellular space] => H+ [cytosol] + Sodium [extracellular space] | several | - | WP_091216842.1 or WP_091218987.1 or WP_091218994.1 or WP_091218996.1 or WP_091219223.1 or WP_091222096.1 | -
Ammonia reversible transport | Ammonium [extracellular space] <=> Ammonium [cytosol] | several | - | WP_091212425.1 (can also be spontaneous) | -
NO transport (diffusion) | Nitric oxide [extracellular space] <=> Nitric oxide [cytosol] | several | - | - | -
O2 transport  diffusion | O2 [extracellular space] <=> O2 [cytosol] | several | - | none (spontaneous) | -
Ornithine transport via diffusion | Ornithine [extracellular space] <=> Ornithine [cytosol] | several | - | WP_091220581.1 | -
Pantothenate reversible transport via proton symport | H+ [extracellular space] + (R)-Pantothenate [extracellular space] <=> H+ [cytosol] + (R)-Pantothenate [cytosol] | several | - | WP_091223013.1 | -
L proline reversible transport via proton symport | H+ [extracellular space] + L-Proline [extracellular space] <=> H+ [cytosol] + L-Proline [cytosol] | several | - | WP_091219955.1 | -
Pyridoxine transport via diffusion | Pyridoxine [extracellular space] <=> Pyridoxine [cytosol] | several | - | - | -
Spermidine transport out via proton antiport | Spermidine [cytosol] + H+ [extracellular space] => H+ [cytosol] + Spermidine [extracellular space] | several | - | WP_091222670.1 | -
Succinate transport via proton symport | H+ [extracellular space] + Succinate [extracellular space] <=> H+ [cytosol] + Succinate [cytosol] | several | - | WP_091222138.1 | -
Thiamine transport in via proton symport | H+ [extracellular space] + Thiamin [extracellular space] => H+ [cytosol] + Thiamin [cytosol] | several | - | - | -
Urea transport via facilitate diffusion | Urea [extracellular space] <=> Urea [cytosol] | several | - | WP_091217373.1 or WP_091221413.1 | -
Xanthosine transport in via proton symport | H+ [extracellular space] + Xanthosine [extracellular space] <=> H+ [cytosol] + Xanthosine [cytosol] | several | - | WP_091218753.1 | -